One subsystem of EMBL GEMs Prosthecobacter debontii ATCC 700200, a genome-scale metabolic model of Prosthecobacter debontii ATCC 700200: 11 reactions and 7 genes.
The model file names no subsystems; reactions are grouped by the subsystem or pathway that their identifiers have in BiGG, VMH, KEGG or MetaCyc, so a group may be only a fragment of its pathway.

1. Agmatine deaminase, EC 3.5.3.12
   Agmatine + H2O → H+ + Ammonium + N-Carbamoylputrescine  (cytosol)
   Genes: WP_078813743.1

2. N-carbamoylputrescine amidohydrolase
   2 H+ + 2 H2O + N-Carbamoylputrescine → Bicarbonate + Ammonium + Putrescine  (cytosol)
   Genes: WP_078813742.1

3. Allantoinase, EC 3.5.2.5
   Allantoin + H2O → Allantoate + H+  (cytosol)
   Genes: WP_078811429.1

4. L-glutamate ferredoxin oxidoreductase, EC 1.4.7.1
   2-Oxoglutarate + L-Glutamine + 2 H+ + 2 Reduced ferredoxin → 2 L-Glutamate + 2 Oxidized ferredoxin  (cytosol)
   Genes: WP_078811340.1

5. GLYCL 2, EC 2.1.2.10
   CO2 + 5,10-Methylenetetrahydrofolate + NADH + Ammonium → Glycine + NAD+ + 5,6,7,8-Tetrahydrofolate  (cytosol)
   Genes: WP_078813539.1

6. Carboxylic acid dissociation
   CO2 + H2O ⇌ Carbonic acid  (cytosol)
   Genes: WP_078812528.1

7. Nitrate reductase (Cytochrome c) periplasmic
   4 H+ [cytosol] + Nitrate [cytosol] + 2 Ferrocytochrome C [cytosol] → H2O [cytosol] + Nitrite [cytosol] + 2 H+ [periplasm] + 2 Ferricytochrome c [cytosol]

8. Ferredoxin-Nitrite Reductase, EC 1.7.7.1
   8 H+ + Nitrite + 6 Reduced ferredoxin → 2 H2O + Ammonium + 6 Oxidized ferredoxin  (cytosol)
   Genes: WP_078815171.1

9. Nitrite Reductase (Ubiquinole-8, periplasm)
   3 Ubiquinol-8 [cytosol] + 2 H+ [periplasm] + Nitrite [periplasm] → 3 Ubiquinone-8 [cytosol] + 2 H2O [periplasm] + Ammonium [periplasm]

10. Nitrite Reductase (Menaquinole-8, periplasm)
   3 Menaquinol 8 [cytosol] + 2 H+ [periplasm] + Nitrite [periplasm] → 3 Menaquinone 8 [cytosol] + 2 H2O [periplasm] + Ammonium [periplasm]

11. Ureidoglycolate hydrolase, EC 3.5.3.19
   2 H+ + H2O + (-)-Ureidoglycolate → CO2 + Glyoxylate + 2 Ammonium  (cytosol)

Subsystem: Nitrogen metabolism